2341080.3 (emmamglass/ProbioticsAndWomensHealth): Caprolactam degradation
Organism: Mycobacterium pseudokansasii
6 reactions and 27 genes.
The model file names no subsystems; reactions are grouped by the subsystem or pathway that their identifiers have in BiGG, VMH, KEGG or MetaCyc, so a group may be only a fragment of its pathway.
Gene identifiers with a prefix, such as scl:sce4944, appear to be sequence matches in KEGG and can belong to other species.

reaction | equation | compartment | EC | gene rule | PMID
Cyclohexanone,Nadph:Oxygen Oxidoreductase (6-Hydroxylating 1,2-Lactonizing) | Cyclohexanone + NADPH + O2 + H+ => 2-Oxepanone + H2O + NADP | cytosol | 1.14.13.22 | mter:4434518_00103 or scl:sce4944 or mfj:MFLOJ_28280 or mbb:BCG_1454c or mkn:MKAN_15785 or pla:Plav_1165 or aci:ACIAD2339 or mdu:MDUV_11450 | -
epsilon-Caprolactone lactonohydrolase | H2O + 2-Oxepanone => 6-Hydroxyhexanoate + H+ | cytosol | 3.1.1.-, 3.1.1.17 | mid:MIP_04719 or mlv:CVS47_01889 or slx:SLAV_32710 or lmoi:VV02_16325 or mia:OCU_18760 or pmob:HG718_09215 or lmoi:VV02_08280 or mul:MUL_2832 or dsu:Dsui_1821 or palg:HFP57_06675 | -
rxn04472 | 2-Hydroxycyclohexan-1-one + NADPH + O2 + H+ => 1-Oxa-2-oxo-3-hydroxycycloheptane + H2O + NADP | cytosol | 1.14.13.22 | mter:4434518_00103 or scl:sce4944 or mfj:MFLOJ_28280 or mbb:BCG_1454c or mkn:MKAN_15785 or pla:Plav_1165 or aci:ACIAD2339 or mdu:MDUV_11450 | -
rxn04754 | Cyclohexane + NADH + O2 + H+ => Hexalin + H2O + NAD | cytosol | 1.14.15.- | mkn:MKAN_21250 or amd:AMED_6400 or mkn:MKAN_04295 | -
N-cyclohexylformamide hydro-lyase | N-Cyclohexylformamide + H+ <=> Cyclohexyl isocyanide + H2O | cytosol | 4.2.1.103 | cez:CBP52_06055 or fri:FraEuI1c_3844 or miz:BAB75_05070 or avi:Avi_7628 | -
dicarboxylate acyl-coa dehydrogenase (c6:0) | FADH2 + 5-Carboxy-2-pentenoyl-CoA => Adipyl-CoA + FAD | cytosol | 1.3.99.- | mkn:MKAN_06125 or bko:CKF48_20080 | -